Nucleotide metabolism > purines > extracellular ATP > adenine uptake transporter (AZG)
Trochodendron aralioides, MapMan bin assignment (PLAZA 5.0)

Identifier: 6.1.6.5
Parent bin: Nucleotide metabolism > purines > extracellular ATP

Genes assigned to this bin (4):
TAR623G0715, TAR626G1730, TAR633G0219, TAR636G2127
